A KEGG organism pathway
Organism: Sulfurimicrobium lacus skT11 (Prokaryotes > Bacteria > Betaproteobacteria > Sulfurimicrobium)
Derived from the reference map by orthology, which does not show that the pathway is active here.
Only part of this genome's gene assignments is listed here.

## Interactions and regulation (reference wiring, genes placed by orthology)
* Key: -> activation, -| inhibition, => induced expression, =| repressed expression, --- binding, -+- dissociation, ..> indirect effect, -/- lost interaction, ... state change.
* Orthophosphate is linked to phoR (relation type not given)
* phoR -> phoB (phosphorylation)
* Nitrate/Nitrite is linked to SKTS_31750 [narX] (relation type not given)
* SKTS_31750 [narX] -> narL (phosphorylation)
* Magnesium cation is linked to phoQ (relation type not given)
* phoQ -> phoP (phosphorylation)
* Polymyxin B is linked to phoQ (relation type not given)
* creC -> SKTS_08490 [creB] (phosphorylation)
* glnD -> glnB
* glnB -> glnL
* glnL -> ntrC (phosphorylation)
* Nitrogen is linked to glnL and SKTS_00130 [ntrY] (relation type not given)
* SKTS_00130 [ntrY] -> ntrX (phosphorylation)
* ntrX => SKTS_09960 [nifA]
* Succinate/(S)-Malate/L-Aspartate is linked to SKTS_17810 [dctB] (relation type not given)
* pilS -> the complex of pilR + rpoN (phosphorylation)
* the complex of pilR + rpoN => pilE
* Hydrogen is linked to SKTS_34340 [hupV] (relation type not given)
* SKTS_34340 [hupV] -> SKTS_34260 [hupT]
* SKTS_34260 [hupT] -| hoxA (phosphorylation)
* hoxA => mbhS2/SKTS_34270 [hyaA]; hybC/SKTS_34250 [hyaB]
* the complex of pilJ + SKTS_02320 [chpA] + pilI -> pilG; pilH (phosphorylation)
* the complex of cheA64H/cheA/cheA-1 + aer_1 group (aer_1, aer_2, tsr_2, tsr_1, mcp40H-19, cttP, tsr_3, mcp40H-26, SKTS_05100 [mcp], SKTS_09920 [mcp], SKTS_11140 [mcp], SKTS_24450 [mcp], SKTS_28540 [mcp], SKTS_32040 [mcp], SKTS_32240 [mcp], SKTS_35450 [mcp], SKTS_35500 [mcp]) + cheW-2_1/cheW-2_2/SKTS_35440 [cheW] -> cheY/SKTS_24410 [cheY]/SKTS_35490 [cheY]; cheB1_1/cheB1_2; SKTS_10490 [cheV]/SKTS_10500 [cheV] (phosphorylation)
* cheB1_1/cheB1_2 -| aer_1 group (demethylation)
* cheR/cheR-1 -> aer_1 group (methylation)
* SKTS_05260 [algZ] -> algR_1 (phosphorylation)
* rpoN => fleS
* fleS -> SKTS_10530 [flrC] (phosphorylation)
* roxS -> roxR_1/roxR_2 (phosphorylation)
* roxR_1/roxR_2 => SKTS_09960 [nifA]; petA; SKTS_03740 [CYTB]; petC; ccoN/SKTS_07510 [ccoN]; fixO/ccoO1; SKTS_07530 [ccoQ]; fixP/ccoP; cydA; SKTS_00640 [cydB]
* SKTS_24490 [hsbA] -| SKTS_15920 [flgM]
* SKTS_15920 [flgM] -| fliA

## Genes
* ccoN (SKTS_03050): cytochrome c oxidase cbb3-type subunit I [K00404; EC 7.1.1.9]
* SKTS_07510: cytochrome c oxidase cbb3-type subunit I [K00404; EC 7.1.1.9]
* fixO (SKTS_03060): cytochrome c oxidase cbb3-type subunit II [K00405]
* ccoO1 (SKTS_07520): cytochrome c oxidase cbb3-type subunit II [K00405]
* fixP (SKTS_03080): cytochrome c oxidase cbb3-type subunit III [K00406]
* ccoP (SKTS_07540): cytochrome c oxidase cbb3-type subunit III [K00406]
* SKTS_07530: cytochrome c oxidase cbb3-type subunit IV [K00407]
* petA (SKTS_03730): ubiquinol-cytochrome c reductase iron-sulfur subunit [K00411; EC 7.1.1.8]
* SKTS_03740: ubiquinol-cytochrome c reductase cytochrome b subunit [K00412]
* petC (SKTS_03750): ubiquinol-cytochrome c reductase cytochrome c1 subunit [K00413]
* cydA (SKTS_00650): cytochrome bd ubiquinol oxidase subunit I [K00425; EC 7.1.1.7]
* SKTS_00640: cytochrome bd ubiquinol oxidase subunit II [K00426; EC 7.1.1.7]
* cheR (SKTS_24460): chemotaxis protein methyltransferase [K00575; EC 2.1.1.80]
* cheR-1 (SKTS_35430): chemotaxis protein methyltransferase [K00575; EC 2.1.1.80]
* glnD (SKTS_21670): [protein-PII] uridylyltransferase [K00990; EC 2.7.7.59]
* SKTS_14840: UDP-N-acetylglucosamine 2-epimerase (non-hydrolysing) [K01791; EC 5.1.3.14]
* SKTS_14890: polysaccharide biosynthesis/export protein [K01991]
* pstS_1 (SKTS_02370): phosphate transport system substrate-binding protein [K02040]
* SKTS_13160: phosphate transport system substrate-binding protein [K02040]
* pstS_2 (SKTS_22780): phosphate transport system substrate-binding protein [K02040]
* pstS_3 (SKTS_32000): phosphate transport system substrate-binding protein [K02040]
* SKTS_23760: heme a synthase [K02259; EC 1.17.99.9]
* dnaA (SKTS_00010): chromosomal replication initiator protein [K02313]
* SKTS_15920: hypothetical protein [K02398]
* fliA (SKTS_15880): RNA polymerase sigma factor FliA [K02405]
* fliC_1 (SKTS_18140): flagellin [K02406]
* fliC_2 (SKTS_18300): flagellin [K02406]
* motA (SKTS_11050): flagellar motor protein MotA [K02556]
* motC (SKTS_15890): flagellar motor protein [K02556]
* SKTS_09960: Nif-specific regulatory protein [K02584]
* pilE (SKTS_32320): pilin [K02650]
* pilG (SKTS_02360): response regulator [K02657]
* pilH (SKTS_02350): protein PilH [K02658]
* pilI (SKTS_02340): protein PilI [K02659]
* pilJ (SKTS_02330): protein PilJ [K02660]
* pilR (SKTS_28090): type 4 fimbriae expression regulatory protein PilR [K02667]
* pilS (SKTS_28100): two-component sensor histidine kinase [K02668; EC 2.7.13.3]
* rpoN (SKTS_33420): RNA polymerase sigma-54 factor [K03092]
* SKTS_05100: hypothetical protein [K03406]
* tsr_1 (SKTS_09800): chemotaxis protein [K03406]
* SKTS_09920: hypothetical protein [K03406]
* SKTS_11140: hypothetical protein [K03406]
* mcp40H-19 (SKTS_13170): methyl-accepting chemotaxis protein [K03406]
* cttP (SKTS_24400): trichloroethylene chemotactic transducer CttP [K03406]
* tsr_3 (SKTS_24440): chemotaxis protein [K03406]
* SKTS_24450: hypothetical protein [K03406]
* SKTS_28540: hypothetical protein [K03406]
* SKTS_32040: methyl-accepting chemotaxis protein [K03406]
* mcp40H-26 (SKTS_32210): methyl-accepting chemotaxis protein [K03406]
* SKTS_32240: methyl-accepting chemotaxis protein [K03406]
* SKTS_35450: methyl-accepting chemotaxis protein [K03406]
* SKTS_35500: methyl-accepting chemotaxis protein [K03406]
* cheA64H (SKTS_10460): chemotaxis protein CheA [K03407; EC 2.7.13.3]
* cheA (SKTS_24420): chemotaxis protein CheA [K03407; EC 2.7.13.3]
* cheA-1 (SKTS_35470): chemotaxis protein CheA [K03407; EC 2.7.13.3]
* cheW-2_1 (SKTS_09810): chemotaxis protein CheW [K03408]
* cheW-2_2 (SKTS_24430): chemotaxis protein CheW [K03408]
* SKTS_35440: chemotaxis protein CheW [K03408]
* cheB1_1 (SKTS_24480): chemotaxis response regulator protein-glutamate methylesterase 1 [K03412; EC 3.1.1.61, 3.5.1.44]
* cheB1_2 (SKTS_35410): chemotaxis response regulator protein-glutamate methylesterase 1 [K03412; EC 3.1.1.61, 3.5.1.44]
* cheY (SKTS_10480): two-component system response regulator [K03413]
* SKTS_24410: transcriptional regulator [K03413]
* SKTS_35490: response regulator [K03413]
* SKTS_10490: chemotaxis protein CheW [K03415]
* SKTS_10500: chemotaxis protein CheV [K03415]
* aer_1 (SKTS_03280): aerotaxis receptor Aer [K03776]
* aer_2 (SKTS_06340): aerotaxis receptor Aer [K03776]
* glnB (SKTS_26410): nitrogen regulatory protein P-II 1 [K04751]
* tsr_2 (SKTS_17580): methyl-accepting chemotaxis protein I [K05874]
* SKTS_34250: hydrogenase large subunit [K06281; EC 1.12.99.6]
* hybC (SKTS_34300): hydrogenase large subunit [K06281; EC 1.12.99.6]
* mbhS2 (SKTS_34220): hydrogenase small subunit [K06282; EC 1.12.99.6]
* SKTS_34270: hydrogenase small subunit [K06282; EC 1.12.99.6]
* SKTS_02320: hypothetical protein [K06596]
* phoR (SKTS_35590): two-component system, OmpR family, phosphate regulon sensor histidine kinase PhoR [K07636; EC 2.7.13.3]
* phoQ (SKTS_01200): two-component system, OmpR family, sensor histidine kinase PhoQ [K07637; EC 2.7.13.3]
* creC (SKTS_08480): two-component system, OmpR family, sensor histidine kinase CreC [K07641; EC 2.7.13.3]
* phoB (SKTS_35600): two-component system, OmpR family, phosphate regulon response regulator PhoB [K07657]
* ompR_1 (SKTS_11660): two-component system, OmpR family, phosphate regulon response regulator OmpR [K07659]
* ompR_2 (SKTS_14070): two-component system, OmpR family, phosphate regulon response regulator OmpR [K07659]
* phoP (SKTS_01190): two-component system, OmpR family, response regulator PhoP [K07660]
* SKTS_08490: two-component system, OmpR family, catabolic regulation response regulator CreB [K07663]
* SKTS_31750: two-component system, NarL family, nitrate/nitrite sensor histidine kinase NarX [K07673; EC 2.7.13.3]
* narL (SKTS_31760): two-component system, NarL family, nitrate/nitrite response regulator NarL [K07684]
* glnL (SKTS_03870): two-component system, NtrC family, nitrogen regulation sensor histidine kinase GlnL [K07708; EC 2.7.13.3]
* ntrC (SKTS_03860): two-component system, NtrC family, nitrogen regulation response regulator GlnG [K07712]
* SKTS_22800: two-component system, NtrC family, response regulator HydG [K07713]
* hydG (SKTS_22900): two-component system, NtrC family, response regulator HydG [K07713]
* cusA (SKTS_20240): copper/silver efflux system protein [K07787]
* SKTS_14030: multidrug efflux pump [K07788]
* SKTS_20270: outer membrane protein, copper/silver efflux system [K07796]
* SKTS_20260: membrane fusion protein, copper/silver efflux system [K07798]
* SKTS_14040: membrane fusion protein, multidrug efflux system [K07799]
* SKTS_20280: Cu(I)/Ag(I) efflux system periplasmic protein CusF [K07810]
* SKTS_05260: two-component system, LytTR family, sensor histidine kinase AlgZ [K08082; EC 2.7.13.3]
* algR_1 (SKTS_05270): two-component system, LytTR family, response regulator AlgR [K08083]
* SKTS_17810: two-component system, NtrC family, C4-dicarboxylate transport sensor histidine kinase DctB [K10125; EC 2.7.13.3]
* SKTS_33520: CRP/FNR family transcriptional regulator, cyclic AMP receptor protein [K10914]
* fleS (SKTS_10520): PAS domain-containing sensor histidine kinase [K10942; EC 2.7.13.3]
* SKTS_10530: sigma-54-dependent Fis family transcriptional regulator [K10943]
* SKTS_23540: two-component system, cell cycle response regulator DivK [K11443]
* SKTS_31960: TRAP-type transport system periplasmic protein [K11688]
* SKTS_31970: TRAP-type transport system small permease protein [K11689]
* dctM (SKTS_31980): TRAP-type transport system large permease protein [K11690]
* SKTS_02270: outer membrane protein [K12340]
* SKTS_02660: transporter [K12340]
* SKTS_04100: RND transporter [K12340]
* SKTS_04560: protein CyaE [K12340]
* SKTS_13840: hypothetical protein [K12340]
* SKTS_17470: outer membrane protein [K12340]
* SKTS_22250: outer membrane protein [K12340]
* SKTS_22490: hypothetical protein [K12340]
* SKTS_00130: two-component system, NtrC family, nitrogen regulation sensor histidine kinase NtrY [K13598; EC 2.7.13.3]
* ntrX (SKTS_00140): two-component system, NtrC family, nitrogen regulation response regulator NtrX [K13599]
* roxS (SKTS_00690): two-component system, sensor histidine kinase RegB [K15011; EC 2.7.13.3]
* roxR_1 (SKTS_00670): two-component system, response regulator RegA [K15012]
* roxR_2 (SKTS_00700): two-component system, response regulator RegA [K15012]
* hoxA (SKTS_34440): two-component system, NtrC family, response regulator HupR/HoxA [K19641]
* SKTS_34260: two-component system, NtrC family, sensor histidine kinase HupT/HoxJ [K19661; EC 2.7.13.3]
* SKTS_24490: HptB-dependent secretion and biofilm anti anti-sigma factor [K20978]
* SKTS_34340: uptake hydrogenase large subunit [K23549; EC 1.12.99.6]
* ptpA (SKTS_24700): low molecular weight protein-tyrosine phosphatase [K25307; EC 3.1.3.48]

Name of this pathway: Two-component system - Sulfurimicrobium lacus skT11
KEGG pathway slac02020
Class: Environmental Information Processing > Signal transduction

Two-component signal transduction systems enable bacteria to sense, respond, and adapt to changes in their environment or in their intracellular state. Each two-component system consists of a sensor protein-histidine kinase (HK) and a response regulator (RR). In the prototypical two-component pathway, the sensor HK phosphorylates its own conserved His residue in response to a signal(s) in the environment. Subsequently, the phosphoryl group of HK is transferred onto a specific Asp residue on the RR. The activated RR can then effect changes in cellular physiology, often by regulating gene expression. Two-component pathways thus often enable cells to sense and respond to stimuli by inducing changes in transcription.
